UDP-D-apiose biosynthesis

Organism: Musa acuminata
Source: Plant Reactome R-MAC-5654894; GO: UDP-D-apiose biosynthetic process (GO:0033352)

Inferred computationally, by protein orthology, from the curated rice pathway; names of forms and residue numbers follow that pathway's proteins.

Part of: Carbohydrate metabolism

Steps:

1. UDP-?-D-glucuronate [cytosol]->UDP-alpha-D-apiose [cytosol]
Equation: UDP-?-D-glucuronate + H+ → UDP-alpha-D-apiose + CO2
Compartment: cytosol
Catalysed by: Homologues of UDP-D-apiose/UDP-D-xylose synthase (LOC_Os01g73790), catalytic activity
Where:
  UDP-?-D-glucuronate = UDP-alpha-D-glucuronate(3-)
  Homologues of UDP-D-apiose/UDP-D-xylose synthase (LOC_Os01g73790) = any of Ma10_g11470, Ma03_g19750, Ma06_g18570

Participating genes (3): Ma03_g19750, Ma06_g18570, Ma10_g11470